One subsystem of EMBL GEMs Afifella pfennigii DSM 17143, a genome-scale metabolic model of Afifella pfennigii DSM 17143: 122 reactions and 44 genes.
The model file names no subsystems; reactions are grouped by the subsystem or pathway that their identifiers have in BiGG, VMH, KEGG or MetaCyc, so a group may be only a fragment of its pathway.

- Acetoacetyl-ACP + H+ + NADPH ⇌ (3R)-3-Hydroxyacyl-[acyl-carrier protein] + NADP+ in the cytosol. 3-oxoacyl-[acyl-carrier-protein] reductase (n-C4:0) (EC 1.1.1.100), encoded by WP_026379013.1 or WP_026379984.1 or WP_026380334.1 or WP_026381638.1.
- (3R)-3-Hydroxyacyl-[acyl-carrier protein] → But-2-enoyl-[acyl-carrier protein] + H2O in the cytosol. 3-hydroxyacyl-[acyl-carrier-protein] dehydratase (n-C4:0) (EC 4.2.1.58), encoded by WP_026380141.1 or WP_026380569.1.
- But-2-enoyl-[acyl-carrier protein] + H+ + NADH → Butyryl-ACP (n-C4:0ACP) + NAD+ in the cytosol. Enoyl-[acyl-carrier-protein] reductase (NADH) (n-C4:0) (EC 2.3.1.-), encoded by WP_026380571.1 or WP_026381147.1.
- Butyryl-ACP (n-C4:0ACP) + H+ + Malonyl-[acyl-carrier protein] → 3-Oxohexanoyl-[acyl-carrier protein] + Acyl carrier protein + CO2 in the cytosol. 3-oxoacyl-[acyl-carrier-protein] synthase (n-C6:0) (EC 2.3.1.86), encoded by WP_026380570.1 or WP_034492144.1 or WP_051630230.1.
- 3-Oxohexanoyl-[acyl-carrier protein] + H+ + NADPH ⇌ (R)-3-Hydroxyhexanoyl-[acyl-carrier protein] + NADP+ in the cytosol. 3-oxoacyl-[acyl-carrier-protein] reductase (n-C6:0) (EC 2.3.1.86), encoded by WP_026379013.1 or WP_026379984.1 or WP_026380334.1 or WP_026381638.1.
- (R)-3-Hydroxyhexanoyl-[acyl-carrier protein] → H2O + Trans-Hex-2-enoyl-[acyl-carrier protein] in the cytosol. 3-hydroxyacyl-[acyl-carrier-protein] dehydratase (n-C6:0) (EC 4.2.1.59), encoded by WP_026380141.1 or WP_026380569.1.
- H+ + NADH + Trans-Hex-2-enoyl-[acyl-carrier protein] → Hexanoyl-ACP (n-C6:0ACP) + NAD+ in the cytosol. Enoyl-[acyl-carrier-protein] reductase (NADH) (n-C6:0) (EC 2.3.1.-), encoded by WP_026380571.1 or WP_026381147.1.
- H+ + Hexanoyl-ACP (n-C6:0ACP) + Malonyl-[acyl-carrier protein] → 3-Oxooctanoyl-[acyl-carrier protein] + Acyl carrier protein + CO2 in the cytosol. 3-oxoacyl-[acyl-carrier-protein] synthase (n-C8:0) (EC 2.3.1.86), encoded by WP_026380570.1 or WP_034492144.1 or WP_051630230.1.
- 3-Oxooctanoyl-[acyl-carrier protein] + H+ + NADPH ⇌ (R)-3-Hydroxyoctanoyl-[acyl-carrier protein] + NADP+ in the cytosol. 3-oxoacyl-[acyl-carrier-protein] reductase (n-C8:0) (EC 2.3.1.86), encoded by WP_026379013.1 or WP_026379984.1 or WP_026380334.1 or WP_026381638.1.
- (R)-3-Hydroxyoctanoyl-[acyl-carrier protein] → H2O + Trans-Oct-2-enoyl-[acyl-carrier protein] in the cytosol. 3-hydroxyacyl-[acyl-carrier-protein] dehydratase (n-C8:0) (EC 4.2.1.59), encoded by WP_026380141.1 or WP_026380569.1.
- H+ + NADH + Trans-Oct-2-enoyl-[acyl-carrier protein] → NAD+ + Octanoyl-ACP (n-C8:0ACP) in the cytosol. Enoyl-[acyl-carrier-protein] reductase (NADH) (n-C8:0) (EC 2.3.1.-), encoded by WP_026380571.1 or WP_026381147.1.
- H+ + Malonyl-[acyl-carrier protein] + Octanoyl-ACP (n-C8:0ACP) → 3-Oxodecanoyl-[acyl-carrier protein] + Acyl carrier protein + CO2 in the cytosol. 3-oxoacyl-[acyl-carrier-protein] synthase (n-C10:0) (EC 2.3.1.86), encoded by WP_026380570.1 or WP_034492144.1 or WP_051630230.1.
- 3-Oxodecanoyl-[acyl-carrier protein] + H+ + NADPH ⇌ (R)-3-Hydroxydecanoyl-[acyl-carrier protein] + NADP+ in the cytosol. 3-oxoacyl-[acyl-carrier-protein] reductase (n-C10:0) (EC 2.3.1.86), encoded by WP_026379013.1 or WP_026379984.1 or WP_026380334.1 or WP_026381638.1.
- (R)-3-Hydroxydecanoyl-[acyl-carrier protein] → H2O + Trans-Dec-2-enoyl-[acyl-carrier protein] in the cytosol. 3-hydroxyacyl-[acyl-carrier-protein] dehydratase (n-C10:0) (EC 4.2.1.59), encoded by WP_026380141.1 or WP_026380569.1.
- H+ + NADH + Trans-Dec-2-enoyl-[acyl-carrier protein] → Decanoyl-ACP (n-C10:0ACP) + NAD+ in the cytosol. Enoyl-[acyl-carrier-protein] reductase (NADH) (n-C10:0) (EC 2.3.1.-), encoded by WP_026380571.1 or WP_026381147.1.
- Decanoyl-ACP (n-C10:0ACP) + H+ + Malonyl-[acyl-carrier protein] → 3-Oxododecanoyl-[acyl-carrier protein] + Acyl carrier protein + CO2 in the cytosol. 3-oxoacyl-[acyl-carrier-protein] synthase (n-C12:0) (EC 2.3.1.86), encoded by WP_026380570.1 or WP_034492144.1 or WP_051630230.1.
- 3-Oxododecanoyl-[acyl-carrier protein] + H+ + NADPH ⇌ (R)-3-Hydroxydodecanoyl-[acyl-carrier protein] + NADP+ in the cytosol. 3-oxoacyl-[acyl-carrier-protein] reductase (n-C12:0) (EC 2.3.1.86), encoded by WP_026379013.1 or WP_026379984.1 or WP_026380334.1 or WP_026381638.1.
- (R)-3-Hydroxydodecanoyl-[acyl-carrier protein] → H2O + Trans-Dodec-2-enoyl-[acyl-carrier protein] in the cytosol. 3-hydroxyacyl-[acyl-carrier-protein] dehydratase (n-C12:0) (EC 4.2.1.59), encoded by WP_026380141.1 or WP_026380569.1.
- H+ + NADH + Trans-Dodec-2-enoyl-[acyl-carrier protein] → Dodecanoyl-ACP (n-C12:0ACP) + NAD+ in the cytosol. Enoyl-[acyl-carrier-protein] reductase (NADH) (n-C12:0) (EC 2.3.1.-), encoded by WP_026380571.1 or WP_026381147.1.
- Dodecanoyl-ACP (n-C12:0ACP) + H+ + Malonyl-[acyl-carrier protein] → 3-Oxotetradecanoyl-[acyl-carrier protein] + Acyl carrier protein + CO2 in the cytosol. 3-oxoacyl-[acyl-carrier-protein] synthase (n-C14:0) (EC 2.3.1.86), encoded by WP_026380570.1 or WP_034492144.1 or WP_051630230.1.
- 3-Oxotetradecanoyl-[acyl-carrier protein] + H+ + NADPH ⇌ (R)-3-Hydroxytetradecanoyl-[acyl-carrier protein] + NADP+ in the cytosol. 3-oxoacyl-[acyl-carrier-protein] reductase (n-C14:0) (EC 2.3.1.86), encoded by WP_026379013.1 or WP_026379984.1 or WP_026380334.1 or WP_026381638.1.
- (R)-3-Hydroxytetradecanoyl-[acyl-carrier protein] → H2O + Trans-Tetradec-2-enoyl-[acyl-carrier protein] in the cytosol. 3-hydroxyacyl-[acyl-carrier-protein] dehydratase (n-C14:0) (EC 4.2.1.59), encoded by WP_026380141.1 or WP_026380569.1.
- H+ + NADH + Trans-Tetradec-2-enoyl-[acyl-carrier protein] → Myristoyl-ACP (n-C14:0ACP) + NAD+ in the cytosol. Enoyl-[acyl-carrier-protein] reductase (NADH) (n-C14:0) (EC 2.3.1.-), encoded by WP_026380571.1 or WP_026381147.1.
- H+ + Malonyl-[acyl-carrier protein] + Myristoyl-ACP (n-C14:0ACP) → 3-Oxohexadecanoyl-[acyl-carrier protein] + Acyl carrier protein + CO2 in the cytosol. 3-oxoacyl-[acyl-carrier-protein] synthase (n-C16:0) (EC 2.3.1.86), encoded by WP_026380570.1 or WP_034492144.1 or WP_051630230.1.
- 3-Oxohexadecanoyl-[acyl-carrier protein] + H+ + NADPH ⇌ R-3-hydroxypalmitoyl-[acyl-carrier protein] + NADP+ in the cytosol. 3-oxoacyl-[acyl-carrier-protein] reductase (n-C16:0) (EC 2.3.1.86), encoded by WP_026379013.1 or WP_026379984.1 or WP_026380334.1 or WP_026381638.1.
- R-3-hydroxypalmitoyl-[acyl-carrier protein] → H2O + Trans-Hexadec-2-enoyl-[acyl-carrier protein] in the cytosol. 3-hydroxyacyl-[acyl-carrier-protein] dehydratase (n-C16:0) (EC 4.2.1.59), encoded by WP_026380141.1 or WP_026380569.1.
- H+ + NADH + Trans-Hexadec-2-enoyl-[acyl-carrier protein] → NAD+ + Palmitoyl-ACP (n-C16:0ACP) in the cytosol. Enoyl-[acyl-carrier-protein] reductase (NADH) (n-C16:0) (EC 1.3.1.9), encoded by WP_026380571.1 or WP_026381147.1.
- H+ + Malonyl-[acyl-carrier protein] + Palmitoyl-ACP (n-C16:0ACP) → 3-Oxooctadecanoyl-[acyl-carrier protein] + Acyl carrier protein + CO2 in the cytosol. 3-oxoacyl-[acyl-carrier-protein] synthase (n-C18:0) (EC 2.3.1.41), encoded by WP_026380570.1 or WP_034492144.1 or WP_051630230.1.
- 3-Oxooctadecanoyl-[acyl-carrier protein] + H+ + NADPH ⇌ (R)-3-Hydroxyoctadecanoyl-[acyl-carrier protein] + NADP+ in the cytosol. 3-oxoacyl-[acyl-carrier-protein] reductase (n-C18:0) (EC 1.1.1.100), encoded by WP_026379013.1 or WP_026379984.1 or WP_026380334.1 or WP_026381638.1.
- (R)-3-Hydroxyoctadecanoyl-[acyl-carrier protein] → H2O + Trans-octadec-2-enoyl-[acyl-carrier protein] in the cytosol. 3-hydroxyacyl-[acyl-carrier-protein] dehydratase (n-C18:0) (EC 4.2.1.61), encoded by WP_026380141.1 or WP_026380569.1.
- H+ + NADH + Trans-octadec-2-enoyl-[acyl-carrier protein] → NAD+ + Octadecanoyl-ACP (n-C18:0ACP) in the cytosol. Enoyl-[acyl-carrier-protein] reductase (NADH) (n-C18:0) (EC 1.3.1.9), encoded by WP_026380571.1 or WP_026381147.1.
- H+ + NADPH + Trans-octadec-2-enoyl-[acyl-carrier protein] → NADP+ + Octadecanoyl-ACP (n-C18:0ACP) in the cytosol. Enoyl-[acyl-carrier-protein] reductase (NADPH) (n-C18:0) (EC 1.3.1.10), encoded by WP_026380571.1 or WP_026381147.1.
- Acyl carrier protein + ATP + Tetradecanoate (n-C14:0) → AMP + Myristoyl-ACP (n-C14:0ACP) + Diphosphate in the cytosol. Acyl-[acyl-carrier-protein] synthetase (n-C14:0) (EC 6.2.1.20), encoded by WP_051631357.1.
- Acyl carrier protein + ATP + Tetradecenoate (n-C14:1) → AMP + Diphosphate + Cis-tetradec-7-enoyl-[acyl-carrier protein] (n-C14:1) in the cytosol. Acyl-[acyl-carrier-protein] synthetase  (n-C14:1) (EC 6.2.1.20), encoded by WP_051631357.1.
- H+ + Malonyl-[acyl-carrier protein] + Cis-tetradec-7-enoyl-[acyl-carrier protein] (n-C14:1) → 3-oxo-cis-palm-9-eoyl-[acyl-carrier protein] + Acyl carrier protein + CO2 in the cytosol. 3-oxoacyl-[acyl-carrier-protein] synthase (n-C16:1) (EC 2.3.1.41), encoded by WP_026380570.1 or WP_034492144.1 or WP_051630230.1.
- 3-oxo-cis-palm-9-eoyl-[acyl-carrier protein] + H+ + NADPH → (R)-3-hydroxy-cis-palm-9-eoyl-[acyl-carrier protein] + NADP+ in the cytosol. 3-oxoacyl-[acyl-carrier-protein] reductase (n-C16:1) (EC 1.1.1.100), encoded by WP_026379013.1 or WP_026379984.1 or WP_026380334.1 or WP_026381638.1.
- (R)-3-hydroxy-cis-palm-9-eoyl-[acyl-carrier protein] → H2O + Trans-3-cis-9-palmitoleoyl-[acyl-carrier protein] in the cytosol. 3-hydroxyacyl-[acyl-carrier-protein] dehydratase (n-C16:1) (EC 4.2.1.61), encoded by WP_026380141.1 or WP_026380569.1.
- H+ + NADH + Trans-3-cis-9-palmitoleoyl-[acyl-carrier protein] → Cis-hexadec-9-enoyl-[acyl-carrier protein] (n-C16:1) + NAD+ in the cytosol. Enoyl-[acyl-carrier-protein] reductase (NADH) (n-C16:1) (EC 1.3.1.9), encoded by WP_026380571.1 or WP_026381147.1.
- H+ + Cis-hexadec-9-enoyl-[acyl-carrier protein] (n-C16:1) + Malonyl-[acyl-carrier protein] → 3-oxo-cis-vacc-11-enoyl-[acyl-carrier protein] + Acyl carrier protein + CO2 in the cytosol. 3-oxoacyl-[acyl-carrier-protein] synthase (n-C18:1) (EC 2.3.1.179), encoded by WP_026380570.1 or WP_034492144.1 or WP_051630230.1.
- 3-oxo-cis-vacc-11-enoyl-[acyl-carrier protein] + H+ + NADPH → (R)-3-hydroxy-cis-vacc-11-enoyl-[acyl-carrier protein] + NADP+ in the cytosol. 3-oxoacyl-[acyl-carrier-protein] reductase (n-C18:1) (EC 1.1.1.100), encoded by WP_026379013.1 or WP_026379984.1 or WP_026380334.1 or WP_026381638.1.
- (R)-3-hydroxy-cis-vacc-11-enoyl-[acyl-carrier protein] → H2O + Trans-3-cis-11-vacceoyl-[acyl-carrier protein] in the cytosol. 3-hydroxyacyl-[acyl-carrier-protein] dehydratase (n-C18:1) (EC 4.2.1.61), encoded by WP_026380141.1 or WP_026380569.1.
- H+ + NADH + Trans-3-cis-11-vacceoyl-[acyl-carrier protein] → NAD+ + Cis-octadec-11-enoyl-[acyl-carrier protein] (n-C18:1) in the cytosol. Enoyl-[acyl-carrier-protein] reductase (NADH) (n-C18:1) (EC 1.3.1.9), encoded by WP_026380571.1 or WP_026381147.1.
- H+ + NADPH + Trans-3-cis-11-vacceoyl-[acyl-carrier protein] → NADP+ + Cis-octadec-11-enoyl-[acyl-carrier protein] (n-C18:1) in the cytosol. Enoyl-[acyl-carrier-protein] reductase (NADPH) (n-C18:1) (EC 1.3.1.10), encoded by WP_026380571.1 or WP_026381147.1.
- Acyl carrier protein + ATP + Hexadecanoate (n-C16:0) → AMP + Palmitoyl-ACP (n-C16:0ACP) + Diphosphate in the cytosol. Acyl-[acyl-carrier-protein] synthetase  (n-C16:0) (EC 6.2.1.20), encoded by WP_051631357.1.
- Acyl carrier protein + ATP + Hexadecenoate (n-C16:1) → AMP + Cis-hexadec-9-enoyl-[acyl-carrier protein] (n-C16:1) + Diphosphate in the cytosol. Acyl-[acyl-carrier-protein] synthetase  (n-C16:1), encoded by WP_051631357.1.
- Acyl carrier protein + ATP + Octadecenoate (n-C18:1) → AMP + Cis-octadec-11-enoyl-[acyl-carrier protein] (n-C18:1) + Diphosphate in the cytosol. Acyl-[acyl-carrier-protein] synthetase  (n-C18:1), encoded by WP_051631357.1.
- Acyl carrier protein + ATP + Octadecanoate (n-C18:0) → AMP + Octadecanoyl-ACP (n-C18:0ACP) + Diphosphate in the cytosol. Acyl-[acyl-carrier-protein] synthetase  (n-C18:0) (EC 6.2.1.20), encoded by WP_051631357.1.
- Acyl carrier protein + ATP + Dodecanoate (n-C12:0) → AMP + Dodecanoyl-ACP (n-C12:0ACP) + Diphosphate in the cytosol. Acyl-[acyl-carrier-protein] synthetase  (n-C12:0) (EC 6.2.1.), encoded by WP_051631357.1.
- Acyl carrier protein + ATP + Decanoate (n-C10:0) → AMP + Decanoyl-ACP (n-C10:0ACP) + Diphosphate in the cytosol. Acyl-[acyl-carrier-protein] synthetase  (n-C10:0) (EC 6.2.1.20), encoded by WP_051631357.1.
- Acyl carrier protein + ATP + Octanoate (n-C8:0) → AMP + Octanoyl-ACP (n-C8:0ACP) + Diphosphate in the cytosol. Acyl-[acyl-carrier-protein] synthetase  (n-C8:0) (EC 6.2.1.), encoded by WP_051631357.1.
- H+ + NADPH + Trans-3-cis-9-palmitoleoyl-[acyl-carrier protein] → Cis-hexadec-9-enoyl-[acyl-carrier protein] (n-C16:1) + NADP+ in the cytosol. Enoyl-[acyl-carrier-protein] reductase (NADPH) (n-C16:1) (EC 1.3.1.10), encoded by WP_026380571.1 or WP_026381147.1.
- H+ + NADPH + Trans-Hexadec-2-enoyl-[acyl-carrier protein] → NADP+ + Palmitoyl-ACP (n-C16:0ACP) in the cytosol. Enoyl-[acyl-carrier-protein] reductase (NADPH) (n-C16:0) (EC 1.3.1.10), encoded by WP_026380571.1 or WP_026381147.1.
- H+ + NADPH + Trans-Tetradec-2-enoyl-[acyl-carrier protein] → Myristoyl-ACP (n-C14:0ACP) + NADP+ in the cytosol. Enoyl-[acyl-carrier-protein] reductase (NADPH) (n-C14:0) (EC 2.3.1.86), encoded by WP_026380571.1 or WP_026381147.1.
- H+ + NADPH + Trans-Dodec-2-enoyl-[acyl-carrier protein] → Dodecanoyl-ACP (n-C12:0ACP) + NADP+ in the cytosol. Enoyl-[acyl-carrier-protein] reductase (NADPH) (n-C12:0) (EC 2.3.1.86), encoded by WP_026380571.1 or WP_026381147.1.
- H+ + NADPH + Trans-Dec-2-enoyl-[acyl-carrier protein] → Decanoyl-ACP (n-C10:0ACP) + NADP+ in the cytosol. Enoyl-[acyl-carrier-protein] reductase (NADPH) (n-C10:0) (EC 2.3.1.86), encoded by WP_026380571.1 or WP_026381147.1.
- Trans-Dec-2-enoyl-[acyl-carrier protein] ⇌ Cis-dec-3-enoyl-[acyl-carrier protein] (n-C10:1) in the cytosol. Trans-2-decenoyl-ACP isomerase, encoded by WP_026380141.1 or WP_026380569.1.
- Cis-dec-3-enoyl-[acyl-carrier protein] (n-C10:1) + H+ + Malonyl-[acyl-carrier protein] → 3-oxo-cis-dodec-5-enoyl-[acyl-carrier protein] + Acyl carrier protein + CO2 in the cytosol. 3-oxoacyl-[acyl-carrier-protein] synthase (n-C12:1) (EC 2.3.1.41), encoded by WP_026380570.1 or WP_034492144.1 or WP_051630230.1.
- 3-oxo-cis-dodec-5-enoyl-[acyl-carrier protein] + H+ + NADPH → (R)-3-hydroxy-cis-dodec-5-enoyl-[acyl-carrier protein] + NADP+ in the cytosol. 3-oxoacyl-[acyl-carrier-protein] reductase (n-C12:1) (EC 1.1.1.100), encoded by WP_026379013.1 or WP_026379984.1 or WP_026380334.1 or WP_026381638.1.
- (R)-3-hydroxy-cis-dodec-5-enoyl-[acyl-carrier protein] → H2O + Trans-3-cis-5-dodecenoyl-[acyl-carrier protein] in the cytosol. 3-hydroxyacyl-[acyl-carrier-protein] dehydratase (n-C12:1) (EC 4.2.1.61), encoded by WP_026380141.1 or WP_026380569.1.
- H+ + NADH + Trans-3-cis-5-dodecenoyl-[acyl-carrier protein] → Cis-dodec-5-enoyl-[acyl-carrier protein] (n-C12:1) + NAD+ in the cytosol. Enoyl-[acyl-carrier-protein] reductase (NADH) (n-C12:1) (EC 1.3.1.9), encoded by WP_026380571.1 or WP_026381147.1.
- Cis-dodec-5-enoyl-[acyl-carrier protein] (n-C12:1) + H+ + Malonyl-[acyl-carrier protein] → 3-oxo-cis-myristol-7-eoyl-[acyl-carrier protein] + Acyl carrier protein + CO2 in the cytosol. 3-oxoacyl-[acyl-carrier-protein] synthase (n-C14:1) (EC 2.3.1.41), encoded by WP_026380570.1 or WP_034492144.1 or WP_051630230.1.
- 3-oxo-cis-myristol-7-eoyl-[acyl-carrier protein] + H+ + NADPH → (R)-3-hydroxy-cis-myristol-7-eoyl-[acyl-carrier protein] + NADP+ in the cytosol. 3-oxoacyl-[acyl-carrier-protein] reductase (n-C14:1) (EC 1.1.1.100), encoded by WP_026379013.1 or WP_026379984.1 or WP_026380334.1 or WP_026381638.1.
- (R)-3-hydroxy-cis-myristol-7-eoyl-[acyl-carrier protein] → H2O + Trans-3-cis-7-myristoleoyl-[acyl-carrier protein] in the cytosol. 3-hydroxyacyl-[acyl-carrier-protein] dehydratase (n-C14:1) (EC 4.2.1.61), encoded by WP_026380141.1 or WP_026380569.1.
- H+ + NADH + Trans-3-cis-7-myristoleoyl-[acyl-carrier protein] → NAD+ + Cis-tetradec-7-enoyl-[acyl-carrier protein] (n-C14:1) in the cytosol. Enoyl-[acyl-carrier-protein] reductase (NADH) (n-C14:1) (EC 1.3.1.9), encoded by WP_026380571.1 or WP_026381147.1.
- H+ + NADPH + Trans-3-cis-7-myristoleoyl-[acyl-carrier protein] → NADP+ + Cis-tetradec-7-enoyl-[acyl-carrier protein] (n-C14:1) in the cytosol. Enoyl-[acyl-carrier-protein] reductase (NADPH) (n-C14:1) (EC 1.3.1.10), encoded by WP_026380571.1 or WP_026381147.1.
- H+ + NADPH + Trans-3-cis-5-dodecenoyl-[acyl-carrier protein] → Cis-dodec-5-enoyl-[acyl-carrier protein] (n-C12:1) + NADP+ in the cytosol. Enoyl-[acyl-carrier-protein] reductase (NADPH) (n-C12:1) (EC 1.3.1.10), encoded by WP_026380571.1 or WP_026381147.1.
- H+ + NADPH + Trans-Oct-2-enoyl-[acyl-carrier protein] → NADP+ + Octanoyl-ACP (n-C8:0ACP) in the cytosol. Enoyl-[acyl-carrier-protein] reductase (NADPH) (n-C8:0) (EC 2.3.1.86), encoded by WP_026380571.1 or WP_026381147.1.
- H+ + NADPH + Trans-Hex-2-enoyl-[acyl-carrier protein] → Hexanoyl-ACP (n-C6:0ACP) + NADP+ in the cytosol. Enoyl-[acyl-carrier-protein] reductase (NADPH) (n-C6:0) (EC 2.3.1.86), encoded by WP_026380571.1 or WP_026381147.1.
- But-2-enoyl-[acyl-carrier protein] + H+ + NADPH → Butyryl-ACP (n-C4:0ACP) + NADP+ in the cytosol. Enoyl-[acyl-carrier-protein] reductase (NADPH) (n-C4:0) (EC 2.3.1.86), encoded by WP_026380571.1 or WP_026381147.1.
- 2 D-Alanine + ATP ⇌ ADP + D-Alanyl-D-alanine + H+ + Phosphate in the cytosol. D-alanine-D-alanine ligase (reversible) (EC 6.3.2.4), encoded by WP_026379524.1 or WP_051630312.1.
- D-Alanyl-D-alanine + ATP + UDP-N-acetylmuramoyl-L-alanyl-D-gamma-glutamyl-meso-2,6-diaminopimelate → ADP + H+ + Phosphate + UDP-N-acetylmuramoyl-L-alanyl-D-glutamyl-meso-2,6-diaminopimeloyl-D-alanyl-D-alanine in the cytosol. UDP-N-acetylmuramoyl-L-alanyl-D-glutamyl-meso-2,6-diaminopimeloyl-D-alanyl-D-alanine synthetase (EC 6.3.2.10), encoded by WP_026379517.1.
- Undecaprenyl phosphate + UDP-N-acetylmuramoyl-L-alanyl-D-glutamyl-meso-2,6-diaminopimeloyl-D-alanyl-D-alanine → Undecaprenyl-diphospho-N-acetylmuramoyl-L-alanyl-D-glutamyl-meso-2,6-diaminopimeloyl-D-alanyl-D-alanine + UMP in the cytosol. Phospho-N-acetylmuramoyl-pentapeptide-transferase (meso-2,6-diaminopimelate) (EC 2.7.8.13), encoded by WP_026379518.1.
- UDP-N-acetyl-D-glucosamine + Undecaprenyl-diphospho-N-acetylmuramoyl-L-alanyl-D-glutamyl-meso-2,6-diaminopimeloyl-D-alanyl-D-alanine → H+ + Undecaprenyl-diphospho-N-acetylmuramoyl-(N-acetylglucosamine)-L-ala-D-glu-meso-2,6-diaminopimeloyl-D-ala-D-ala + UDP in the cytosol. UDP-N-acetylglucosamine-N-acetylmuramyl-(pentapeptide)pyrophosphoryl-undecaprenol N-acetylglucosamine transferase (EC 2.4.1.227), encoded by WP_026379521.1.
- ATP [cytosol] + CoA [cytosol] + Decanoate (n-C10:0) [periplasm] + H+ [periplasm] → AMP [cytosol] + Decanoyl-CoA (n-C10:0CoA) [cytosol] + H+ [cytosol] + Diphosphate [cytosol]. Fatty-acid-CoA ligase (decanoate transport via vectoral Co-A coupling), encoded by WP_026380630.1 or WP_026380910.1 or WP_026381845.1.
- Decanoyl-CoA (n-C10:0CoA) + H2O → CoA + Decanoate (n-C10:0) + H+ in the cytosol. Fatty-acid-CoA thioesterase (decanoate) (EC 3.1.2.2), encoded by WP_026380519.1.
- ATP [cytosol] + CoA [cytosol] + Dodecanoate (n-C12:0) [periplasm] + H+ [periplasm] → AMP [cytosol] + Dodecanoyl-CoA (n-C12:0CoA) [cytosol] + H+ [cytosol] + Diphosphate [cytosol]. Fatty-acid-CoA ligase (dodecanoate transport via vectoral Co-A coupling), encoded by WP_026380630.1 or WP_026380910.1 or WP_026381845.1.
- Dodecanoyl-CoA (n-C12:0CoA) + H2O → CoA + Dodecanoate (n-C12:0) + H+ in the cytosol. Fatty-acid-CoA thioesterase (dodecanoate) (EC 3.1.2.2), encoded by WP_026380519.1.
- ATP [cytosol] + CoA [cytosol] + H+ [periplasm] + Tetradecanoate (n-C14:0) [periplasm] → AMP [cytosol] + H+ [cytosol] + Diphosphate [cytosol] + Tetradecanoyl-CoA (n-C14:0CoA) [cytosol]. Fatty-acid-CoA ligase (tetradecanoate transport via vectoral Co-A coupling), encoded by WP_026380630.1 or WP_026380910.1 or WP_026381845.1.
- H2O + Tetradecanoyl-CoA (n-C14:0CoA) → CoA + H+ + Tetradecanoate (n-C14:0) in the cytosol. Fatty-acid-CoA thioesterase (tetradecanoate) (EC 3.1.2.2), encoded by WP_026380519.1 or WP_026381739.1.
- ATP [cytosol] + CoA [cytosol] + H+ [periplasm] + Tetradecenoate (n-C14:1) [periplasm] → AMP [cytosol] + H+ [cytosol] + Diphosphate [cytosol] + Tetradecenoyl-CoA (n-C14:1CoA) [cytosol]. Fatty-acid-CoA ligase (tetradecenoate transport via vectoral Co-A coupling), encoded by WP_026380630.1 or WP_026380910.1.
- H2O + Tetradecenoyl-CoA (n-C14:1CoA) → CoA + H+ + Tetradecenoate (n-C14:1) in the cytosol. Fatty-acid-CoA thioesterase (tetradecenoate), encoded by WP_026380519.1.
- ATP [cytosol] + CoA [cytosol] + H+ [periplasm] + Hexadecanoate (n-C16:0) [periplasm] → AMP [cytosol] + H+ [cytosol] + Palmitoyl-CoA (n-C16:0CoA) [cytosol] + Diphosphate [cytosol]. Fatty-acid-CoA ligase (hexadecanoate transport via vectoral Co-A coupling), encoded by WP_026380630.1 or WP_026380910.1 or WP_026381845.1.
- H2O + Palmitoyl-CoA (n-C16:0CoA) → CoA + H+ + Hexadecanoate (n-C16:0) in the cytosol. Fatty-acid-CoA thioesterase (hexadecanoate) (EC 3.1.2.22), encoded by WP_026380519.1 or WP_026381739.1.
- ATP [cytosol] + CoA [cytosol] + H+ [periplasm] + Hexadecenoate (n-C16:1) [periplasm] → AMP [cytosol] + H+ [cytosol] + Hexadecenoyl-CoA (n-C16:1CoA) [cytosol] + Diphosphate [cytosol]. Fatty-acid-CoA ligase (hexadecenoate transport via vectoral Co-A coupling), encoded by WP_026380630.1 or WP_026380910.1.
- H2O + Hexadecenoyl-CoA (n-C16:1CoA) → CoA + H+ + Hexadecenoate (n-C16:1) in the cytosol. Fatty-acid-CoA thioesterase (hexadecenoate), encoded by WP_026380519.1 or WP_026381739.1.
- ATP [cytosol] + CoA [cytosol] + H+ [periplasm] + Octadecanoate (n-C18:0) [periplasm] → AMP [cytosol] + H+ [cytosol] + Diphosphate [cytosol] + Stearoyl-CoA (n-C18:0CoA) [cytosol]. Fatty-acid-CoA ligase (octadecanoate transport via vectoral Co-A coupling), encoded by WP_026380630.1 or WP_026380910.1.
- H2O + Stearoyl-CoA (n-C18:0CoA) → CoA + H+ + Octadecanoate (n-C18:0) in the cytosol. Fatty-acid-CoA thioesterase (octadecanoate) (EC 3.1.2.2), encoded by WP_026380519.1.
- ATP [cytosol] + CoA [cytosol] + H+ [periplasm] + Octadecenoate (n-C18:1) [periplasm] → AMP [cytosol] + H+ [cytosol] + Octadecenoyl-CoA (n-C18:1CoA) [cytosol] + Diphosphate [cytosol]. Fatty-acid-CoA ligase (octadecenoate transport via vectoral Co-A coupling), encoded by WP_026380630.1 or WP_026380910.1.
- H2O + Octadecenoyl-CoA (n-C18:1CoA) → CoA + H+ + Octadecenoate (n-C18:1) in the cytosol. Fatty-acid-CoA thioesterase (octadecenoate), encoded by WP_026380519.1.
- ATP [cytosol] + CoA [cytosol] + H+ [periplasm] + Hexanoate (n-C6:0) [periplasm] → AMP [cytosol] + H+ [cytosol] + Hexanoyl-CoA (n-C6:0CoA) [cytosol] + Diphosphate [cytosol]. Fatty-acid-CoA ligase (hexanoate transport via vectoral Co-A coupling), encoded by WP_026380630.1 or WP_026380910.1 or WP_026381845.1.
- H2O + Hexanoyl-CoA (n-C6:0CoA) → CoA + H+ + Hexanoate (n-C6:0) in the cytosol. Fatty-acid-CoA thioesterase (hexanoate), encoded by WP_026380519.1.
- ATP [cytosol] + CoA [cytosol] + H+ [periplasm] + Octanoate (n-C8:0) [periplasm] → AMP [cytosol] + H+ [cytosol] + Octanoyl-CoA (n-C8:0CoA) [cytosol] + Diphosphate [cytosol]. Fatty-acid-CoA ligase (octanoate transport via vectoral Co-A coupling), encoded by WP_026380630.1 or WP_026380910.1 or WP_026381845.1.
- H2O + Octanoyl-CoA (n-C8:0CoA) → CoA + H+ + Octanoate (n-C8:0) in the cytosol. Fatty-acid-CoA thioesterase (octanoate), encoded by WP_026380519.1.
- Acetyl-CoA + D-Glucosamine 1-phosphate → N-Acetyl-D-glucosamine 1-phosphate + CoA + H+ in the cytosol. Glucosamine-1-phosphate N-acetyltransferase (EC 2.3.1.157), encoded by WP_026380847.1 or WP_084174648.1.
- N-Acetyl-D-glucosamine 1-phosphate + H+ + UTP → Diphosphate + UDP-N-acetyl-D-glucosamine in the cytosol. UDP-N-acetylglucosamine diphosphorylase (EC 2.7.7.23), encoded by WP_026380847.1 or WP_084174648.1.
- Phosphoenolpyruvate + UDP-N-acetyl-D-glucosamine → Phosphate + UDP-N-acetyl-3-O-(1-carboxyvinyl)-D-glucosamine in the cytosol. UDP-N-acetylglucosamine 1-carboxyvinyltransferase (EC 2.5.1.7), encoded by WP_026379757.1.
- H+ + NADPH + UDP-N-acetyl-3-O-(1-carboxyvinyl)-D-glucosamine → NADP+ + UDP-N-acetylmuramate in the cytosol. UDP-N-acetylenolpyruvoylglucosamine reductase (EC 1.3.1.98), encoded by WP_051630491.1.
- L-Alanine + ATP + UDP-N-acetylmuramate → ADP + H+ + Phosphate + UDP-N-acetylmuramoyl-L-alanine in the cytosol. UDP-N-acetylmuramoyl-L-alanine synthetase (EC 6.3.2.8), encoded by WP_026379522.1.
- ATP + D-Glutamate + UDP-N-acetylmuramoyl-L-alanine → ADP + H+ + Phosphate + UDP-N-acetylmuramoyl-L-alanyl-D-glutamate in the cytosol. UDP-N-acetylmuramoyl-L-alanyl-D-glutamate synthetase (EC 6.3.2.9), encoded by WP_026379519.1.
- Meso-2,6-Diaminoheptanedioate + ATP + UDP-N-acetylmuramoyl-L-alanyl-D-glutamate → ADP + H+ + Phosphate + UDP-N-acetylmuramoyl-L-alanyl-D-gamma-glutamyl-meso-2,6-diaminopimelate in the cytosol. UDP-N-acetylmuramoyl-L-alanyl-D-glutamyl-meso-2,6-diaminopimelate synthetase (EC 6.3.2.13), encoded by WP_051630490.1.
- CTP + D-Glucose 1-phosphate + H+ ⇌ Diphosphate + CDP-glucose in the cytosol. Alpha-D-glucose cytidylyltransferase (EC 2.7.7.33), no gene assigned.
- CDP-glucose → H2O + CDP-4-dehydro-6-deoxy-D-glucose in the cytosol. CDP glucose 4 6 dehydratase (EC 4.2.1.45), no gene assigned.
- H+ + NADH + CDP-4-dehydro-6-deoxy-D-glucose → H2O + NAD+ + CDP-4-dehydro-3-6-dideoxy-D-glucose in the cytosol. CDP 4 dehydro 6 deoxyglucose reductase, no gene assigned.
- H+ + NADH + CDP-4-dehydro-3-6-dideoxy-D-glucose → NAD+ + CDP-abequose in the cytosol. CDP abequose synthase, no gene assigned.
- CDP-abequose + Undecaprenyl diphosphate galactose-rhamnose-mannose → CDP + H+ + Undecaprenyl diphosphate galactose-rhamnose-mannose-abequose in the cytosol. Abequosyl transferase, no gene assigned.
- Acetyl-CoA + Undecaprenyl diphosphate galactose-rhamnose-mannose-abequose → CoA + Undecaprenyl diphosphate galactose-rhamnose-mannose-abequose-acetyl in the cytosol. O-antigen Acetyl-Transferase, no gene assigned.
- DTTP + D-Glucose 1-phosphate + H+ → DTDPglucose + Diphosphate in the cytosol. Glucose-1-phosphate thymidylyltransferase (EC 2.7.7.24), encoded by WP_026379263.1.
- DTDPglucose → DTDP-4-dehydro-6-deoxy-D-glucose + H2O in the cytosol. DTDPglucose 4,6-dehydratase (EC 4.2.1.46), encoded by WP_026379265.1 or WP_084174959.1.
- DTDP-4-dehydro-6-deoxy-D-glucose → DTDP-4-dehydro-6-deoxy-L-mannose in the cytosol. DTDP-4-dehydrorhamnose 3,5-epimerase (EC 5.1.3.13), encoded by WP_084174642.1.
- DTDP-4-dehydro-6-deoxy-L-mannose + H+ + NADPH → DTDP-L-rhamnose + NADP+ in the cytosol. DTDP-4-dehydrorhamnose reductase (EC 1.1.1.133), encoded by WP_026379266.1.
- DTDP-L-rhamnose + Undecaprenyl diphosphate galactose → DTDP + H+ + Undecaprenyl diphosphate galactose-rhamnose in the cytosol. Rhamnosyl transferase, no gene assigned.
- GDP-D-mannose + Undecaprenyl diphosphate galactose-rhamnose → GDP + H+ + Undecaprenyl diphosphate galactose-rhamnose-mannose in the cytosol. Mannosyl transferase, no gene assigned.
- D-Glucose 1-phosphate + H+ + UTP → Diphosphate + UDPglucose in the cytosol. UTP-glucose-1-phosphate uridylyltransferase (irreversible) (EC 2.7.7.9), encoded by WP_084174648.1 or WP_084174922.1.
- H2O + 2 NAD+ + UDPglucose → 3 H+ + 2 NADH + UDP-D-glucuronate in the cytosol. UDPglucose 6-dehydrogenase (EC 1.1.1.22), encoded by WP_084174731.1.
- D-Fructose 6-phosphate + L-Glutamine → D-Glucosamine 6-phosphate + L-Glutamate in the cytosol. Glutamine-fructose-6-phosphate transaminase (EC 2.6.1.16), encoded by WP_026380848.1.
- D-Glucosamine 1-phosphate ⇌ D-Glucosamine 6-phosphate in the cytosol. Phosphoglucosamine mutase (EC 5.4.2.10), encoded by WP_026381559.1.
- D-Glutamate ⇌ L-Glutamate in the cytosol. Glutamate racemase (EC 5.1.1.3), encoded by WP_084174742.1.
- H2O + 1D-myo-Inositol 1-phosphate → Myo-Inositol + Phosphate in the cytosol. Myo-inositol 1-phosphatase (EC 3.1.3.25), encoded by WP_026380349.1 or WP_026381525.1.
- H2O + Undecaprenyl diphosphate → H+ + Phosphate + Undecaprenyl phosphate in the cytosol. Undecaprenyl-diphosphatase, encoded by WP_026381420.1.
- 2 H+ + Undecaprenyl phosphate + UDPgalactose → UMP + Undecaprenyl diphosphate galactose in the cytosol. Undecaprenol-phosphate galactosephosphotransferase, no gene assigned.
- GDP-D-mannose + H2O → GMP + 2 H+ + D-Mannose 1-phosphate in the cytosol. GDP-mannose phyrophosphatase (EC 3.6.1.21), encoded by WP_034492310.1.
- GDP + H+ + D-Mannose 1-phosphate → GDP-D-mannose + Phosphate in the cytosol. Mannose-1-phosphate guanylyltransferase (GDP) (EC 2.7.7.22), encoded by WP_026380409.1.

Subsystem: Cell Envelope Biosynthesis